Organism: Arabidopsis thaliana Ler
Source: LerCyc enzyme list, placed on PMN pathways by enzyme name (computationally predicted pathway/genome database)

Steps:
1. trans-caffeate + coenzyme A + ATP => (E)-caffeoyl-CoA + AMP + diphosphate (EC 6.2.1.12)
   no enzyme is linked to this step in the database
2. (E)-caffeoyl-CoA + L-quinate <=> chlorogenate + coenzyme A (EC 2.3.1)
   no enzyme is linked to this step in the database
3. D-glucarate + chlorogenate => 2-O-caffeoylglucarate + L-quinate (EC 2.3.1.98)
   enzyme: chlorogenic acid:glucaric acid O-caffeoyltransferase, encoded by GENE-AXX17_AT5G03330

Genes (1): GENE-AXX17_AT5G03330

Pathway name: caffeoylglucarate biosynthesis

Identifier: PWY-6673
Pathway class: Phenylpropanoid Derivative Biosynthesis
Linked pathways: trans-caffeate -> phenylpropanoid biosynthesis, initial reactions
Evidence in the reference record: computational

Summary (from the reference record of this pathway):
In Solanum lycopersicum cotyledons, the major intermediates of phenylpropanoid metabolism are chlorogenic acid and 2-O-caffeoylglucarate. In quantitative analysis these two compounds appear to be in a precursor-product relation. Protein extracts of tomato cotyledons were able to catalyze the formation of caffeoylglucaric acid when chlorogenic acid was supplied as the acyl donor [PMID 16665274]. Glucaric acid is the oxidation product of glucose and 2-O-caffeoylglucarate is the acylated product. The biosynthesis of the hydrocinnamic acid esters has for long been thought be similar to the caffeic acid ester, the chlorogenic acid. Alternate routes of enzymic synthesis are being pursued such as the possibility of chlorogenic acid acting as an acyl donor molecule for caffeoyltransferases [PMID 16667263]. Leaves of Solanum lycopersicum plants accumulate caffeate esters with quinate, glucarate and galactarate. These esters are formed by the action of three enzymes; caffeate CoA ligase, caffeoyl-CoA quinate caffeoyltransferase and chlorogenate-glucarate caffeoyltransferase as shown in the above pathway [PMID 20880851].
